Pathway: Valine, leucine and isoleucine biosynthesis - Pseudoxanthomonas mexicana
KEGG pathway pmex00290
Organism: Pseudoxanthomonas mexicana (Prokaryotes > Bacteria > other Gammaproteobacteria > Pseudoxanthomonas)
Projected from a reference pathway through KEGG orthologs, so not all of it need apply to this organism.
Class: Metabolism > Amino acid metabolism

## Valine/isoleucine biosynthesis, pyruvate => valine / 2-oxobutanoate => isoleucine (module M00019, complete in this genome)
(1) Pyruvate => (S)-2-Acetolactate. (S)-2-Acetolactate + CO2 <=> 2 Pyruvate (R00226, EC 2.2.1.6). Catalysed by acetolactate synthase I/II/III large subunit: H4W19_15715; acetolactate synthase II small subunit: H4W19_15710.
(2) (S)-2-Acetolactate <=> 3-Hydroxy-3-methyl-2-oxobutanoic acid (R05071, EC 1.1.1.86). Catalysed by ketol-acid reductoisomerase: ilvC (H4W19_15720).
(3) 3-Hydroxy-3-methyl-2-oxobutanoic acid <=> (R)-2,3-Dihydroxy-3-methylbutanoate. (R)-2,3-Dihydroxy-3-methylbutanoate + NADP+ <=> 3-Hydroxy-3-methyl-2-oxobutanoic acid + NADPH + H+ (R04440, EC 1.1.1.86). Catalysed by ketol-acid reductoisomerase: ilvC.
Alternative to steps 2-3: (S)-2-Acetolactate => (R)-2,3-Dihydroxy-3-methylbutanoate. (R)-2,3-Dihydroxy-3-methylbutanoate + NADP+ <=> (S)-2-Acetolactate + NADPH + H+ (R04439, EC 1.1.1.86). Catalysed by ketol-acid reductoisomerase: ilvC.
(4) (R)-2,3-Dihydroxy-3-methylbutanoate => 3-Methyl-2-oxobutanoic acid. (R)-2,3-Dihydroxy-3-methylbutanoate <=> 3-Methyl-2-oxobutanoic acid + H2O (R04441, EC 4.2.1.9). Catalysed by dihydroxy-acid dehydratase: ilvD (H4W19_15725).
(5) 3-Methyl-2-oxobutanoic acid => L-Valine. L-Valine + 2-Oxoglutarate <=> 3-Methyl-2-oxobutanoic acid + L-Glutamate (R01214, EC 2.6.1.42). Catalysed by branched-chain amino acid aminotransferase: H4W19_17690.
(6) New starting compound: 2-Oxobutanoate => (S)-2-Aceto-2-hydroxybutanoate. Pyruvate + 2-Oxobutanoate <=> (S)-2-Aceto-2-hydroxybutanoate + CO2 (R08648, EC 2.2.1.6). Catalysed by acetolactate synthase I/II/III large subunit: H4W19_15715; acetolactate synthase II small subunit: H4W19_15710.
(7) (S)-2-Aceto-2-hydroxybutanoate <=> (R)-3-Hydroxy-3-methyl-2-oxopentanoate (R05069, EC 1.1.1.86). Catalysed by ketol-acid reductoisomerase: ilvC.
(8) (R)-3-Hydroxy-3-methyl-2-oxopentanoate <=> (R)-2,3-Dihydroxy-3-methylpentanoate. (R)-2,3-Dihydroxy-3-methylpentanoate + NADP+ <=> (R)-3-Hydroxy-3-methyl-2-oxopentanoate + NADPH + H+ (R05068, EC 1.1.1.86). Catalysed by ketol-acid reductoisomerase: ilvC.
(9) (R)-2,3-Dihydroxy-3-methylpentanoate => (S)-3-Methyl-2-oxopentanoic acid. (R)-2,3-Dihydroxy-3-methylpentanoate <=> (S)-3-Methyl-2-oxopentanoic acid + H2O (R05070, EC 4.2.1.9). Catalysed by dihydroxy-acid dehydratase: ilvD.
(10) (S)-3-Methyl-2-oxopentanoic acid => L-Isoleucine. L-Isoleucine + 2-Oxoglutarate <=> (S)-3-Methyl-2-oxopentanoic acid + L-Glutamate (R02199, EC 2.6.1.42). Catalysed by branched-chain amino acid aminotransferase: H4W19_17690.

## Leucine biosynthesis, 2-oxoisovalerate => 2-oxoisocaproate (module M00432, complete in this genome)
(1) 3-Methyl-2-oxobutanoic acid + Acetyl-CoA => alpha-Isopropylmalate. alpha-Isopropylmalate + CoA <=> Acetyl-CoA + 3-Methyl-2-oxobutanoic acid + H2O (R01213, EC 2.3.3.13). Catalysed by 2-isopropylmalate synthase: H4W19_15700.
(2) alpha-Isopropylmalate <=> (2R,3S)-3-Isopropylmalate. alpha-Isopropylmalate <=> 2-Isopropylmaleate + H2O (R03968, EC 4.2.1.33). Catalysed by 3-isopropylmalate/(R)-2-methylmalate dehydratase large subunit: leuC (H4W19_15695); 3-isopropylmalate/(R)-2-methylmalate dehydratase small subunit: leuD (H4W19_15690). Then: (2R,3S)-3-Isopropylmalate <=> 2-Isopropylmaleate + H2O (R04001, EC 4.2.1.33). Catalysed by 3-isopropylmalate/(R)-2-methylmalate dehydratase large subunit: leuC; 3-isopropylmalate/(R)-2-methylmalate dehydratase small subunit: leuD.
(3) (2R,3S)-3-Isopropylmalate => 4-Methyl-2-oxopentanoate. (2R,3S)-3-Isopropylmalate + NAD+ <=> (2S)-2-Isopropyl-3-oxosuccinate + NADH + H+ (R04426, EC 1.1.1.85). Catalysed by 3-isopropylmalate dehydrogenase: leuB (H4W19_15685). Then: 4-Methyl-2-oxopentanoate + CO2 <=> (2S)-2-Isopropyl-3-oxosuccinate (R01652). Non-enzymatic.

## Isoleucine biosynthesis, pyruvate => 2-oxobutanoate (module M00535, partly present)
(1) Pyruvate => (R)-2-Methylmalate. Reaction R07399. No gene is listed for this step.
(2) (R)-2-Methylmalate => 2-Methylmaleate. (R)-2-Methylmalate <=> 2-Methylmaleate + H2O (R03896, EC 4.2.1.35). Catalysed by 3-isopropylmalate/(R)-2-methylmalate dehydratase large subunit: leuC; 3-isopropylmalate/(R)-2-methylmalate dehydratase small subunit: leuD.
(3) 2-Methylmaleate => D-erythro-3-Methylmalate. 2-Methylmaleate + H2O <=> D-erythro-3-Methylmalate (R03898, EC 4.2.1.35). Catalysed by 3-isopropylmalate/(R)-2-methylmalate dehydratase large subunit: leuC; 3-isopropylmalate/(R)-2-methylmalate dehydratase small subunit: leuD.
(4) D-erythro-3-Methylmalate => 2-Oxobutanoate. 2-Oxobutanoate + CO2 + NADH + H+ <=> D-erythro-3-Methylmalate + NAD+ (R00994, EC 1.1.1.85). Catalysed by 3-isopropylmalate dehydrogenase: leuB.

## Further reactions
L-Threonine => 2-Oxobutanoate. L-Threonine <=> 2-Oxobutanoate + Ammonia (R00996, EC 4.3.1.19). Catalysed by threonine dehydratase: H4W19_12480, H4W19_15705.
3-Methyl-2-oxobutanoic acid <=> L-Valine. L-Valine + Pyruvate <=> 3-Methyl-2-oxobutanoic acid + L-Alanine (R01215, EC 2.6.1.66). Catalysed by alanine-synthesizing transaminase: H4W19_14450.
3-Methyl-2-oxobutanoic acid => L-Valine. L-Valine + H2O + NAD+ <=> 3-Methyl-2-oxobutanoic acid + Ammonia + NADH + H+ (R01434, EC 1.4.1.9). Catalysed by leucine dehydrogenase: H4W19_02720.
(S)-3-Methyl-2-oxopentanoic acid => L-Isoleucine. L-Isoleucine + NAD+ + H2O <=> (S)-3-Methyl-2-oxopentanoic acid + Ammonia + NADH + H+ (R02196, EC 1.4.1.9). Catalysed by leucine dehydrogenase: H4W19_02720.
L-Leucine <=> 4-Methyl-2-oxopentanoate. L-Leucine + H2O + NAD+ <=> 4-Methyl-2-oxopentanoate + Ammonia + NADH + H+ (R01088, EC 1.4.1.9). Catalysed by leucine dehydrogenase: H4W19_02720.
L-Leucine <=> 4-Methyl-2-oxopentanoate. L-Leucine + 2-Oxoglutarate <=> 4-Methyl-2-oxopentanoate + L-Glutamate (R01090, EC 2.6.1.42). Catalysed by branched-chain amino acid aminotransferase: H4W19_17690.

## Modules complete in this genome
Valine/isoleucine biosynthesis, pyruvate => valine / 2-oxobutanoate => isoleucine (M00019)
Isoleucine biosynthesis, threonine => 2-oxobutanoate => isoleucine (M00570)
Leucine biosynthesis, 2-oxoisovalerate => 2-oxoisocaproate (M00432)
